Organism: Anabas testudineus. Proteins placed by automatic annotation (unreviewed entries).

Member: L-serine-phosphatidylethanolamine phosphatidyltransferase (EC 2.7.8.29). Genes: ENSATEG00000005148.3 (A0A3Q1HQL3), PTDSS1 (A0A3Q1IF26)
  a 1,2-diacyl-sn-glycero-3-phosphoethanolamine + L-serine = a 1,2-diacyl-sn-glycero-3-phospho-L-serine + ethanolamine [RHEA:27606]
Member: L-serine-phosphatidylethanolamine phosphatidyltransferase (EC 2.7.8.29). Genes: PTDSS2 (A0A7N6AR64)
  a 1,2-diacyl-sn-glycero-3-phosphoethanolamine + L-serine = a 1,2-diacyl-sn-glycero-3-phospho-L-serine + ethanolamine [RHEA:27606]
  1-octadecanoyl-2-(4Z,7Z,10Z,13Z,16Z,19Z-docosahexaenoyl)-sn-glycero-3-phosphoethanolamine + L-serine = 1-octadecanoyl-2-(4Z,7Z,10Z,13Z,16Z,19Z-docosahexaenoyl)-sn-glycero-3-phosphoserine + ethanolamine [RHEA:41492]
  1-(1Z-octadecenyl)-2-(4Z,7Z,10Z,13Z,16Z,19Z-docosahexaenoyl)-sn-glycero-3-phosphoethanolamine + L-serine = 1-(1Z-octadecenyl)-2-(4Z,7Z,10Z,13Z,16Z,19Z-docosahexaenoyl)-sn-glycero-3-phospho-L-serine + ethanolamine [RHEA:41496]
  1-(1Z-octadecenyl)-2-(5Z,8Z,11Z,14Z- eicosatetraenoyl)-sn-glycero-3-phosphoethanolamine + L-serine = 1-(1Z-octadecenyl)-2-(5Z,8Z,11Z,14Z-eicosatetraenoyl)-sn-glycero-3-phospho-L-serine + ethanolamine [RHEA:41604]
  1-hexadecanoyl-2-(4Z,7Z,10Z,13Z,16Z,19Z-docosahexaenoyl)-sn-glycero-3-phosphoethanolamine + L-serine = 1-hexadecanoyl-2-(4Z,7Z,10Z,13Z,16Z,19Z-docosahexaenoyl)-sn-glycero-3-phosphoserine + ethanolamine [RHEA:41488]
  1-octadecanoyl-2-(9Z-octadecenoyl)-sn-glycero-3-phosphoethanolamine + L-serine = 1-octadecanoyl-2-(9Z-octadecenoyl)-sn-glycero-3-phospho-L-serine + ethanolamine [RHEA:40795]
  1-(1Z-octadecenyl)-2-(9Z-octadecenoyl)-sn-glycero-3-phosphoethanolamine + L-serine = 1-(1Z-octadecenyl)-2-(9Z-octadecenoyl)-sn-glycero-3-phospho-L-serine + ethanolamine [RHEA:41600]
  1-hexadecanoyl-2-(9Z-octadecenoyl)-sn-glycero-3-phosphoethanolamine + L-serine = 1-hexadecanoyl-2-(9Z-octadecenoyl)-sn-glycero-3-phospho-L-serine + ethanolamine [RHEA:41484]
  1-octadecanoyl-2-(5Z,8Z,11Z,14Z)-eicosatetraenoyl-sn-glycero-3-phosphoethanolamine + L-serine = 1-octadecanoyl-2-(5Z,8Z,11Z,14Z)-eicosatetraenoyl-sn-glycero-3-phosphoserine + ethanolamine [RHEA:41500]
Member: L-serine-phosphatidylethanolamine phosphatidyltransferase (EC 2.7.8.29). Genes: PTDSS2 (A0A3Q1K8Z8)
  a 1,2-diacyl-sn-glycero-3-phosphoethanolamine + L-serine = a 1,2-diacyl-sn-glycero-3-phospho-L-serine + ethanolamine [RHEA:27606]
  1-octadecanoyl-2-(4Z,7Z,10Z,13Z,16Z,19Z-docosahexaenoyl)-sn-glycero-3-phosphoethanolamine + L-serine = 1-octadecanoyl-2-(4Z,7Z,10Z,13Z,16Z,19Z-docosahexaenoyl)-sn-glycero-3-phosphoserine + ethanolamine [RHEA:41492]
  1-(1Z-octadecenyl)-2-(5Z,8Z,11Z,14Z- eicosatetraenoyl)-sn-glycero-3-phosphoethanolamine + L-serine = 1-(1Z-octadecenyl)-2-(5Z,8Z,11Z,14Z-eicosatetraenoyl)-sn-glycero-3-phospho-L-serine + ethanolamine [RHEA:41604]
  1-hexadecanoyl-2-(4Z,7Z,10Z,13Z,16Z,19Z-docosahexaenoyl)-sn-glycero-3-phosphoethanolamine + L-serine = 1-hexadecanoyl-2-(4Z,7Z,10Z,13Z,16Z,19Z-docosahexaenoyl)-sn-glycero-3-phosphoserine + ethanolamine [RHEA:41488]
  1-octadecanoyl-2-(9Z-octadecenoyl)-sn-glycero-3-phosphoethanolamine + L-serine = 1-octadecanoyl-2-(9Z-octadecenoyl)-sn-glycero-3-phospho-L-serine + ethanolamine [RHEA:40795]
  1-hexadecanoyl-2-(9Z-octadecenoyl)-sn-glycero-3-phosphoethanolamine + L-serine = 1-hexadecanoyl-2-(9Z-octadecenoyl)-sn-glycero-3-phospho-L-serine + ethanolamine [RHEA:41484]
  1-octadecanoyl-2-(5Z,8Z,11Z,14Z)-eicosatetraenoyl-sn-glycero-3-phosphoethanolamine + L-serine = 1-octadecanoyl-2-(5Z,8Z,11Z,14Z)-eicosatetraenoyl-sn-glycero-3-phosphoserine + ethanolamine [RHEA:41500]
  1-(1Z-octadecenyl)-2-(4Z,7Z,10Z,13Z,16Z,19Z-docosahexaenoyl)-sn-glycero-3-phosphoethanolamine + L-serine = 1-(1Z-octadecenyl)-2-(4Z,7Z,10Z,13Z,16Z,19Z-docosahexaenoyl)-sn-glycero-3-phospho-L-serine + ethanolamine [RHEA:41496]
  1-(1Z-octadecenyl)-2-(9Z-octadecenoyl)-sn-glycero-3-phosphoethanolamine + L-serine = 1-(1Z-octadecenyl)-2-(9Z-octadecenoyl)-sn-glycero-3-phospho-L-serine + ethanolamine [RHEA:41600]
Member: L-serine-phosphatidylethanolamine phosphatidyltransferase (EC 2.7.8.29). Genes: PTDSS2 (A0A7N6ANR3)
  a 1,2-diacyl-sn-glycero-3-phosphoethanolamine + L-serine = a 1,2-diacyl-sn-glycero-3-phospho-L-serine + ethanolamine [RHEA:27606]
  1-octadecanoyl-2-(4Z,7Z,10Z,13Z,16Z,19Z-docosahexaenoyl)-sn-glycero-3-phosphoethanolamine + L-serine = 1-octadecanoyl-2-(4Z,7Z,10Z,13Z,16Z,19Z-docosahexaenoyl)-sn-glycero-3-phosphoserine + ethanolamine [RHEA:41492]
  1-(1Z-octadecenyl)-2-(5Z,8Z,11Z,14Z- eicosatetraenoyl)-sn-glycero-3-phosphoethanolamine + L-serine = 1-(1Z-octadecenyl)-2-(5Z,8Z,11Z,14Z-eicosatetraenoyl)-sn-glycero-3-phospho-L-serine + ethanolamine [RHEA:41604]
  1-hexadecanoyl-2-(4Z,7Z,10Z,13Z,16Z,19Z-docosahexaenoyl)-sn-glycero-3-phosphoethanolamine + L-serine = 1-hexadecanoyl-2-(4Z,7Z,10Z,13Z,16Z,19Z-docosahexaenoyl)-sn-glycero-3-phosphoserine + ethanolamine [RHEA:41488]
  1-octadecanoyl-2-(9Z-octadecenoyl)-sn-glycero-3-phosphoethanolamine + L-serine = 1-octadecanoyl-2-(9Z-octadecenoyl)-sn-glycero-3-phospho-L-serine + ethanolamine [RHEA:40795]
  1-octadecanoyl-2-(5Z,8Z,11Z,14Z)-eicosatetraenoyl-sn-glycero-3-phosphoethanolamine + L-serine = 1-octadecanoyl-2-(5Z,8Z,11Z,14Z)-eicosatetraenoyl-sn-glycero-3-phosphoserine + ethanolamine [RHEA:41500]
  1-hexadecanoyl-2-(9Z-octadecenoyl)-sn-glycero-3-phosphoethanolamine + L-serine = 1-hexadecanoyl-2-(9Z-octadecenoyl)-sn-glycero-3-phospho-L-serine + ethanolamine [RHEA:41484]
  1-(1Z-octadecenyl)-2-(4Z,7Z,10Z,13Z,16Z,19Z-docosahexaenoyl)-sn-glycero-3-phosphoethanolamine + L-serine = 1-(1Z-octadecenyl)-2-(4Z,7Z,10Z,13Z,16Z,19Z-docosahexaenoyl)-sn-glycero-3-phospho-L-serine + ethanolamine [RHEA:41496]
  1-(1Z-octadecenyl)-2-(9Z-octadecenoyl)-sn-glycero-3-phosphoethanolamine + L-serine = 1-(1Z-octadecenyl)-2-(9Z-octadecenoyl)-sn-glycero-3-phospho-L-serine + ethanolamine [RHEA:41600]
Member: L-serine-phosphatidylethanolamine phosphatidyltransferase (EC 2.7.8.29). Genes: PTDSS2 (A0A7N6AB97)
  a 1,2-diacyl-sn-glycero-3-phosphoethanolamine + L-serine = a 1,2-diacyl-sn-glycero-3-phospho-L-serine + ethanolamine [RHEA:27606]
  1-octadecanoyl-2-(5Z,8Z,11Z,14Z)-eicosatetraenoyl-sn-glycero-3-phosphoethanolamine + L-serine = 1-octadecanoyl-2-(5Z,8Z,11Z,14Z)-eicosatetraenoyl-sn-glycero-3-phosphoserine + ethanolamine [RHEA:41500]
  1-(1Z-octadecenyl)-2-(4Z,7Z,10Z,13Z,16Z,19Z-docosahexaenoyl)-sn-glycero-3-phosphoethanolamine + L-serine = 1-(1Z-octadecenyl)-2-(4Z,7Z,10Z,13Z,16Z,19Z-docosahexaenoyl)-sn-glycero-3-phospho-L-serine + ethanolamine [RHEA:41496]
  1-octadecanoyl-2-(9Z-octadecenoyl)-sn-glycero-3-phosphoethanolamine + L-serine = 1-octadecanoyl-2-(9Z-octadecenoyl)-sn-glycero-3-phospho-L-serine + ethanolamine [RHEA:40795]
  1-(1Z-octadecenyl)-2-(9Z-octadecenoyl)-sn-glycero-3-phosphoethanolamine + L-serine = 1-(1Z-octadecenyl)-2-(9Z-octadecenoyl)-sn-glycero-3-phospho-L-serine + ethanolamine [RHEA:41600]
  1-octadecanoyl-2-(4Z,7Z,10Z,13Z,16Z,19Z-docosahexaenoyl)-sn-glycero-3-phosphoethanolamine + L-serine = 1-octadecanoyl-2-(4Z,7Z,10Z,13Z,16Z,19Z-docosahexaenoyl)-sn-glycero-3-phosphoserine + ethanolamine [RHEA:41492]
  1-hexadecanoyl-2-(9Z-octadecenoyl)-sn-glycero-3-phosphoethanolamine + L-serine = 1-hexadecanoyl-2-(9Z-octadecenoyl)-sn-glycero-3-phospho-L-serine + ethanolamine [RHEA:41484]
  1-(1Z-octadecenyl)-2-(5Z,8Z,11Z,14Z- eicosatetraenoyl)-sn-glycero-3-phosphoethanolamine + L-serine = 1-(1Z-octadecenyl)-2-(5Z,8Z,11Z,14Z-eicosatetraenoyl)-sn-glycero-3-phospho-L-serine + ethanolamine [RHEA:41604]
  1-hexadecanoyl-2-(4Z,7Z,10Z,13Z,16Z,19Z-docosahexaenoyl)-sn-glycero-3-phosphoethanolamine + L-serine = 1-hexadecanoyl-2-(4Z,7Z,10Z,13Z,16Z,19Z-docosahexaenoyl)-sn-glycero-3-phosphoserine + ethanolamine [RHEA:41488]
Member: L-serine-phosphatidylethanolamine phosphatidyltransferase (EC 2.7.8.29). Genes: PTDSS2 (A0A7N6A202)
  a 1,2-diacyl-sn-glycero-3-phosphoethanolamine + L-serine = a 1,2-diacyl-sn-glycero-3-phospho-L-serine + ethanolamine [RHEA:27606]
  1-(1Z-octadecenyl)-2-(5Z,8Z,11Z,14Z- eicosatetraenoyl)-sn-glycero-3-phosphoethanolamine + L-serine = 1-(1Z-octadecenyl)-2-(5Z,8Z,11Z,14Z-eicosatetraenoyl)-sn-glycero-3-phospho-L-serine + ethanolamine [RHEA:41604]
  1-hexadecanoyl-2-(9Z-octadecenoyl)-sn-glycero-3-phosphoethanolamine + L-serine = 1-hexadecanoyl-2-(9Z-octadecenoyl)-sn-glycero-3-phospho-L-serine + ethanolamine [RHEA:41484]
  1-octadecanoyl-2-(9Z-octadecenoyl)-sn-glycero-3-phosphoethanolamine + L-serine = 1-octadecanoyl-2-(9Z-octadecenoyl)-sn-glycero-3-phospho-L-serine + ethanolamine [RHEA:40795]
  1-(1Z-octadecenyl)-2-(4Z,7Z,10Z,13Z,16Z,19Z-docosahexaenoyl)-sn-glycero-3-phosphoethanolamine + L-serine = 1-(1Z-octadecenyl)-2-(4Z,7Z,10Z,13Z,16Z,19Z-docosahexaenoyl)-sn-glycero-3-phospho-L-serine + ethanolamine [RHEA:41496]
  1-octadecanoyl-2-(5Z,8Z,11Z,14Z)-eicosatetraenoyl-sn-glycero-3-phosphoethanolamine + L-serine = 1-octadecanoyl-2-(5Z,8Z,11Z,14Z)-eicosatetraenoyl-sn-glycero-3-phosphoserine + ethanolamine [RHEA:41500]
  1-hexadecanoyl-2-(4Z,7Z,10Z,13Z,16Z,19Z-docosahexaenoyl)-sn-glycero-3-phosphoethanolamine + L-serine = 1-hexadecanoyl-2-(4Z,7Z,10Z,13Z,16Z,19Z-docosahexaenoyl)-sn-glycero-3-phosphoserine + ethanolamine [RHEA:41488]
  1-(1Z-octadecenyl)-2-(9Z-octadecenoyl)-sn-glycero-3-phosphoethanolamine + L-serine = 1-(1Z-octadecenyl)-2-(9Z-octadecenoyl)-sn-glycero-3-phospho-L-serine + ethanolamine [RHEA:41600]
  1-octadecanoyl-2-(4Z,7Z,10Z,13Z,16Z,19Z-docosahexaenoyl)-sn-glycero-3-phosphoethanolamine + L-serine = 1-octadecanoyl-2-(4Z,7Z,10Z,13Z,16Z,19Z-docosahexaenoyl)-sn-glycero-3-phosphoserine + ethanolamine [RHEA:41492]

Pathway: phosphatidylserine biosynthesis (phospholipid metabolism) in Anabas testudineus.
